EMBL GEMs Clostridium novyi NT: Valine, leucine, and isoleucine metabolism
Organism: Clostridium novyi NT
11 reactions and 6 genes.
The model file names no subsystems; reactions are grouped by the subsystem or pathway that their identifiers have in BiGG, VMH, KEGG or MetaCyc, so a group may be only a fragment of its pathway.

1. Acetolactate synthase, EC 2.2.1.6
   H+ + 2 Pyruvate -> (S)-2-Acetolactate + CO2  (cytosol)
   Genes: ilvB [WP_011722104_1]

2. Ketol-acid reductoisomerase (2,3-dihydroxy-3-methylbutanoate), EC 1.1.1.86
   (R)-2,3-Dihydroxy-3-methylbutanoate + NADP+ <-> (S)-2-Acetolactate + H+ + NADPH  (cytosol)
   Genes: ilvC [WP_011722103_1]

3. Dihydroxy-acid dehydratase (2,3-dihydroxy-3-methylbutanoate), EC 4.2.1.9
   (R)-2,3-Dihydroxy-3-methylbutanoate -> 3-Methyl-2-oxobutanoate + H2O  (cytosol)
   Genes: ilvD [WP_011721569_1] or ilvD [WP_011722102_1]

4. Valine transaminase, EC 2.6.1.6
   2-Oxoglutarate + L-Valine <-> 3-Methyl-2-oxobutanoate + L-Glutamate  (cytosol)
   Genes: NT01CX_RS04870 [WP_011721934_1] or NT01CX_RS05725 [WP_011722105_1]

5. Isoleucine transaminase, EC 2.6.1.42
   2-Oxoglutarate + L-Isoleucine <-> (S)-3-Methyl-2-oxopentanoate + L-Glutamate  (cytosol)
   Genes: NT01CX_RS04870 [WP_011721934_1] or NT01CX_RS05725 [WP_011722105_1]

6. Leucine transaminase, EC 2.6.1.67
   2-Oxoglutarate + L-Leucine <-> 4-Methyl-2-oxopentanoate + L-Glutamate  (cytosol)
   Genes: NT01CX_RS04870 [WP_011721934_1] or NT01CX_RS05725 [WP_011722105_1]

7. Leucine transaminase (irreversible), EC 2.6.1.67
   4-Methyl-2-oxopentanoate + L-Glutamate -> 2-Oxoglutarate + L-Leucine  (cytosol)
   Genes: NT01CX_RS05725 [WP_011722105_1]

8. L-threonine deaminase, EC 4.3.1.19
   L-Threonine -> 2-Oxobutanoate + Ammonium  (cytosol)
   Genes: WP_011722147.1

9. 2-aceto-2-hydroxybutanoate synthase, EC 2.2.1.6
   2-Oxobutanoate + H+ + Pyruvate -> (S)-2-Aceto-2-hydroxybutanoate + CO2  (cytosol)

10. Ketol-acid reductoisomerase (2-Acetolactate), EC 1.1.1.86
   (S)-2-Aceto-2-hydroxybutanoate + H+ + NADPH <-> (R)-2,3-Dihydroxy-3-methylpentanoate + NADP+  (cytosol)
   Genes: ilvC [WP_011722103_1]

11. Dihydroxy-acid dehydratase (2,3-dihydroxy-3-methylpentanoate), EC 4.2.1.9
   (R)-2,3-Dihydroxy-3-methylpentanoate -> (S)-3-Methyl-2-oxopentanoate + H2O  (cytosol)
   Genes: ilvD [WP_011721569_1] or ilvD [WP_011722102_1]

Genes: ilvB, ilvD, NT01CX_RS04870, NT01CX_RS05725, ilvC, WP_011722147.1